1-deoxy-D-xylulose 5-phosphate biosynthesis in Nocardiopsis mwathae

Class: Metabolic intermediate biosynthesis. Proteins placed by automatic annotation (unreviewed entries).

Sub-pathway: 1-deoxy-D-xylulose 5-phosphate from D-glyceraldehyde 3-phosphate and pyruvate
Step 1 of 1: 1-deoxy-D-xylulose-5-phosphate synthase (EC 2.2.1.7). Genes: dxs (HNR23_004855, A0A7W9YMP6), dxs (HNR23_001334, A0A7X0D5N0)
  D-glyceraldehyde 3-phosphate + pyruvate + H(+) = 1-deoxy-D-xylulose 5-phosphate + CO2 [RHEA:12605]
